N-acetylneuraminate metabolism in Phyllostomus discolor

Class: Amino-sugar metabolism. Proteins placed by automatic annotation (unreviewed entries).

Member: N-acylneuraminate cytidylyltransferase (EC 2.7.7.43). Genes: CMAS (A0A6J2N8H8)
  an N-acylneuraminate + CTP = a CMP-N-acyl-beta-neuraminate + diphosphate [RHEA:11344]
Member: CMP-N-acetylneuraminate monooxygenase (EC 1.14.18.2). Genes: LOC114489509 (A0A7E6CUZ2)
  CMP-N-acetyl-beta-neuraminate + 2 Fe(II)-[cytochrome b5] + O2 + 2 H(+) = CMP-N-glycoloyl-beta-neuraminate + 2 Fe(III)-[cytochrome b5] + H2O [RHEA:16145]
